Organism: Microbacterium hominis. Proteins placed by automatic annotation (unreviewed entries).

Sub-pathway: 5-phospho-alpha-D-ribose 1-diphosphate from D-ribose 5-phosphate (route I)
Step 1 of 1: ribose-phosphate diphosphokinase (EC 2.7.6.1). Genes: prs (RM52_02170, A0A0B4D0N7), prs (HQM25_06270, A0A7D4Q7H0)
  D-ribose 5-phosphate + ATP = 5-phospho-alpha-D-ribose 1-diphosphate + AMP + H(+) [RHEA:15609]

Pathway: 5-phospho-alpha-D-ribose 1-diphosphate biosynthesis (metabolic intermediate biosynthesis) in Microbacterium hominis.
